Menaquinone biosynthesis in Limosilactobacillus frumenti DSM 13145

Class: Quinol/quinone metabolism. Proteins placed by automatic annotation (unreviewed entries).

Sub-pathway: menaquinol from 1,4-dihydroxy-2-naphthoate
Step 2 of 2: demethylmenaquinone methyltransferase (EC 2.1.1.163). Genes: menG (FD27_GL001002, A0A0R1P3P5)
  a 2-demethylmenaquinol + S-adenosyl-L-methionine = a menaquinol + S-adenosyl-L-homocysteine + H(+) [RHEA:42640]

Not placed at a step:
Other members. Genes: FD27_GL001015 (A0A0R1P3R3), FD27_GL001003 (A0A0R1P409)
